Organism: Mucilaginibacter terrigena. Proteins placed by automatic annotation (unreviewed entries).

Sub-pathway: GDP-L-fucose from GDP-alpha-D-mannose
Step 2 of 2: GDP-L-fucose synthase (EC 1.1.1.271). Genes: fcl (EWM62_11925, A0A4V1ZBU7)
  GDP-beta-L-fucose + NADP(+) = GDP-4-dehydro-alpha-D-rhamnose + NADPH + H(+) [RHEA:18885]

Pathway: GDP-L-fucose biosynthesis via de novo pathway (nucleotide-sugar biosynthesis) in Mucilaginibacter terrigena.
